Gluconeogenesis in Desulfonema limicola 5ac10

Genome GCF_017377355.1 (Thermodesulfobacteriota); 3 of 6 orthologous groups present.

- PpsA, Phosphoenolpyruvate synthase/pyruvate phosphate dikinase (COG0574; EC 2.7.9.1;EC 2.7.9.2): dnl_RS06965 (WP_207691025.1, 988 aa), dnl_RS08855 (WP_207691370.1, 1006 aa), dnl_RS13795 (WP_207692292.1, 907 aa), dnl_RS22610 (WP_246514778.1, 1409 aa), dnl_RS22910 (WP_246514783.1, 995 aa)
  pyruvate + phosphate + ATP = phosphoenolpyruvate + AMP + diphosphate + H(+); pyruvate + ATP + H2O = phosphoenolpyruvate + AMP + phosphate + 2 H(+)
- PckA, Phosphoenolpyruvate carboxykinase, ATP-dependent (COG1866; EC 4.1.1.49): dnl_RS01215 (WP_207689961.1, 547 aa)
  oxaloacetate + ATP = phosphoenolpyruvate + ADP + CO2
- SuhB, Archaeal fructose-1,6-bisphosphatase (COG0483; EC 3.1.3.11): dnl_RS12240 (WP_207692011.1, 261 aa)
  beta-D-fructose 1,6-bisphosphate + H2O = beta-D-fructose 6-phosphate + phosphate
Not found in this genome: PckG (COG1274), Fbp (COG0158), FbpC (COG3855)
